Organism: Solanum tuberosum
Source: MapMan bin assignment (PLAZA 5.0)

Iron (3):
LOC102589895, PGSC0003DMG400005247, PGSC0003DMG400027577

Manganese (1):
LOC102584005

Copper/zinc (3):
- LOC102604743 (superoxide dismutase [Cu-Zn] 2)
- LOC102605869 (superoxide dismutase [Cu-Zn], chloroplastic)
- PGSC0003DMG400010660

Copper chaperone (1):
- LOC102598129 (copper chaperone for superoxide dismutase, chloroplastic/cytosolic)

MapMan bin: Redox homeostasis > enzymatic reactive oxygen scavenging > superoxide dismutase activities
Identifier: 10.2.1
Parent bin: Redox homeostasis > enzymatic reactive oxygen scavenging
Child terms with annotated genes: Redox homeostasis > enzymatic reactive oxygen scavenging > superoxide dismutase activities > iron superoxide dismutase (FSD) (3); Redox homeostasis > enzymatic reactive oxygen scavenging > superoxide dismutase activities > manganese superoxide dismutase (MSD) (1); Redox homeostasis > enzymatic reactive oxygen scavenging > superoxide dismutase activities > copper/zinc superoxide dismutase (CSD) (3); Redox homeostasis > enzymatic reactive oxygen scavenging > superoxide dismutase activities > copper chaperone (CCS) (1)
